Folate metabolism in Peptoniphilus grossensis 35 6 1
Subsystem of AGORA2 Peptoniphilus grossensis 35 6 1, a genome-scale metabolic model of Peptoniphilus grossensis 35 6 1, version 2.01. It holds 24 reactions and 17 genes.
Reactions are grouped by the subsystem they have in other AGORA2 strains.

reaction | equation | compartment | EC | gene rule | PMID
4-amino-4-deoxychorismate synthase | chorismate + L-glutamine -> 4-amino-4-deoxychorismate + L-glutamate | cytoplasm | 2.6.1.85 | BIV18_RS00055 or BIV18_RS00055 | -
4-aminobenzoate synthase | 4-amino-4-deoxychorismate -> 4-Aminobenzoate + H+ + Pyruvate | cytoplasm | 4.1.3.38 | BIV18_RS00065 | -
dihydropteroate synthase | 2-Amino-4-hydroxy-6-hydroxymethyl-7,8-dihydropteridine + 4-Aminobenzoate -> Dihydropteroate + H2O | cytoplasm | 2.5.1.15 | BIV18_RS06660 | -
dihydrofolate synthase | ATP + Dihydropteroate + L-glutamate -> ADP + 7,8-Dihydrofolate + H+ + phosphate | cytoplasm | 6.3.2.12 | (BIV18_RS01680 or BIV18_RS03935) and (BIV18_RS03935 or BIV18_RS01680) | -
dihydrofolate reductase | 7,8-Dihydrofolate + NADP+ <-> Folate + NADPH | cytoplasm | 1.5.1.3 | BIV18_RS08275 | -
Dihydrofolate Reductase | 7,8-Dihydrofolate + H+ + NADPH <-> NADP+ + 5,6,7,8-Tetrahydrofolate | cytoplasm | 1.5.1.3 | BIV18_RS08275 | -
TetrahydrofolateL-glutamate gamma-ligase (ADP-forming) | ATP + L-glutamate + 5,6,7,8-Tetrahydrofolate -> ADP + H+ + phosphate + Tetrahydrofolyl-[Glu](2) | cytoplasm | 6.3.2.17 | (BIV18_RS03935 or BIV18_RS01680) and (BIV18_RS03935 or BIV18_RS01680) | -
Formate-Tetrahydrofolate Ligase | ATP + Formate + 5,6,7,8-Tetrahydrofolate -> 10-Formyltetrahydrofolate + ADP + phosphate | cytoplasm | 6.3.2.17 | BIV18_RS04345 | -
Folylpolyglutamate Synthetase (10Fthf) | 10-Formyltetrahydrofolate + ATP + 4 L-glutamate -> 10-formyltetrahydrofolate-[Glu](5) + ADP + 3 H2O + H+ + phosphate | cytoplasm | 6.3.2.17 | (BIV18_RS03935 or BIV18_RS01680) and (BIV18_RS01680 or BIV18_RS03935) | -
Methenyltetrahydrofolate Cyclohydrolase | H2O + 5,10-Methenyltetrahydrofolate <-> 10-Formyltetrahydrofolate + H+ | cytoplasm | 3.5.4.9 | BIV18_RS04345 or (BIV18_RS05330 and BIV18_RS05330) | -
Glutamate formiminotransferase (EC 2.1.2.5) @ Glutamate formyltransferase | 5-Formiminotetrahydrofolate + L-glutamate <-> N-Formimidoyl-L-glutamate + H+ + 5,6,7,8-Tetrahydrofolate | cytoplasm | 2.1.2.5 | BIV18_RS04350 | -
dihydropteroate synthase | 2-Amino-4-hydroxy-6-hydroxymethyl-7,8-dihydropteridine diphosphate + 4-Aminobenzoate -> Dihydropteroate + Diphosphate | cytoplasm | 2.5.1.15 | BIV18_RS06660 | -
alkaline phosphatase (Dihydroneopterin) | 7,8-dihydroneopterin 3-triphosphate(4-) + 3 H2O -> Dihydroneopterin + 2 H+ + 3 phosphate | cytoplasm | 3.1.3.1 | BIV18_RS06545 or BIV18_RS05535 or BIV18_RS05745 | -
dihydroneopterin aldolase | Dihydroneopterin -> 2-Amino-4-hydroxy-6-hydroxymethyl-7,8-dihydropteridine + glycolaldehyde | cytoplasm | 4.1.2.25 | BIV18_RS05740 | -
2-amino-4-hydroxy-6-hydroxymethyldihydropteridine diphosphokinase | 2-Amino-4-hydroxy-6-hydroxymethyl-7,8-dihydropteridine + ATP -> 2-Amino-4-hydroxy-6-hydroxymethyl-7,8-dihydropteridine diphosphate + AMP + H+ | cytoplasm | 2.7.6.3 | BIV18_RS05740 | -
Meso-diaminopimelate D-dehydrogenase | meso-2,6-Diaminoheptanedioate + H2O + NADP+ <-> H+ + L-2-Amino-6-oxopimelate + NADPH + Ammonium | cytoplasm | 1.4.1.16 | BIV18_RS08320 | -
Formiminotetrahydrofolate Cyclodeaminase (Ec 4.3.1.4) | 5-Formiminotetrahydrofolate + 2 H+ <-> 5,10-Methenyltetrahydrofolate + Ammonium | cytoplasm | 3.2.1.18 | BIV18_RS04340 | -
Methylenetetrahydrofolate Dehydrogenase (NADP) | 5,10-Methylenetetrahydrofolate + NADP+ <-> 5,10-Methenyltetrahydrofolate + NADPH | cytoplasm | 1.5.1.5 | BIV18_RS05330 and BIV18_RS05330 | -
5-Formethyltetrahydrofolate Cyclo-Ligase | 5-formyltetrahydrofolate(2-) + ATP -> ADP + 5,10-Methenyltetrahydrofolate + phosphate | cytoplasm | 6.3.3.2 | BIV18_RS03720 | -
methylenetetrahydrofolate reductase NADPH2 | 5-Methyltetrahydrofolate + NADP+ <-> 2 H+ + 5,10-Methylenetetrahydrofolate + NADPH | cytoplasm | 1.5.1.20 | - | -
GTP 7, 8-8, 9-Dihydrolase | GTP + H2O -> Formamidopyrimidine nucleoside triphosphate | cytoplasm | 3.5.4.16 | BIV18_RS05750 | -
Formamidopyrimidine Nucleoside Triphosphate 7, 8-8, 9-Dihydrolase | Formamidopyrimidine nucleoside triphosphate + H2O -> 2,5-Diaminopyrimidine nucleoside triphosphate + Formate + H+ | cytoplasm | 3.5.4.16 | BIV18_RS05750 | -
GTP 7, 8-8, 9-Dihydrolase | 2,5-Diaminopyrimidine nucleoside triphosphate -> 2,5-Diamino-6-(5-triphosphoryl-3,4-trihydroxy-2-oxopentyl)- amino-4-oxopyrimidine | cytoplasm | 3.5.4.16 | BIV18_RS05750 | -
2-Amino-4-Hydroxy-6- (Erythro-1, 2, 3-Trihydroxypropyl) Dihydropteridine Triphosphate 7, 8-8, 9-Dihydrolase | 7,8-dihydroneopterin 3-triphosphate(4-) + H2O -> 2,5-Diamino-6-(5-triphosphoryl-3,4-trihydroxy-2-oxopentyl)- amino-4-oxopyrimidine | cytoplasm | 3.5.4.16 | BIV18_RS05750 | -